Redox homeostasis > ascorbate-based redox regulation > ascorbate metabolism > L-galactose biosynthesis pathway > GDP-D-mannose-epimerase (GME)
Eucalyptus grandis, MapMan bin assignment (PLAZA 5.0)

Identifier: 10.5.6.1.4
Parent bin: Redox homeostasis > ascorbate-based redox regulation > ascorbate metabolism > L-galactose biosynthesis pathway

Genes assigned to this bin (2):
- LOC104415433 (GDP-mannose 3,5-epimerase 2)
- LOC104432512 (GDP-mannose 3,5-epimerase 2)
